Plant-pathogen interaction - Mercurialis annua (annual mercury)
KEGG pathway mean04626
Organism: Mercurialis annua (annual mercury) (Eukaryotes > Plants > Eudicots > Spurge family)
The steps and any description are KEGG's general ones. This genome's genes are matched to them by orthology.
Only part of this genome's gene assignments is listed here.
Class: Organismal Systems > Environmental adaptation

Interactions and regulation (reference wiring, genes placed by orthology):
  Key: -> activation, -| inhibition, => induced expression, =| repressed expression, --- binding, -+- dissociation, ..> indirect effect, -/- lost interaction, ... state change.
  126680557 [FLS2] --- 126680983 [BAK1]
  Calcium cation -> 126669122 [CALM] group (126669122 [CALM], 126655020 [CML], 126656215 [CML], 126666594 [CML], 126671617 [CML], 126673108 [CML], 126680001 [CML], 126686226 [CML]); 126653502 [CPK] group (126653502 [CPK], 126654723 [CPK], 126655475 [CPK], 126655974 [CPK], 126660475 [CPK], 126660556 [CPK], 126661016 [CPK], 126664723 [CPK], 126669059 [CPK], 126671724 [CPK], 126673676 [CPK], 126673707 [CPK], 126676816 [CPK], 126677044 [CPK], 126677158 [CPK], 126677451 [CPK], 126677585 [CPK], 126677620 [CPK], 126679408 [CPK], 126679450 [CPK], 126681262 [CPK], 126686944 [CPK], 126687024 [CPK], 126687105 [CPK]); 126674506 [RBOH]
  Calcium cation -> 126677288 [MPK4]/126686528 [MPK4]; 126664569 [MPK3]/126688032 [MPK6] (indirect effect)
  126653502 [CPK] group -> 126674506 [RBOH] (phosphorylation)
  126669122 [CALM] group -> 126674583 [NOA1]
  126677288 [MPK4]/126686528 [MPK4] -> 126665067 [WRKY33] (indirect effect)
  126664569 [MPK3]/126688032 [MPK6] -> 126676299 [WRKY29]/126688003 [WRKY22] (indirect effect)
  126680557 [FLS2] -> 126660246 [MEKK1]/126664248 [MEKK1]
  126660246 [MEKK1]/126664248 [MEKK1] -> 126677288 [MPK4]/126686528 [MPK4] (indirect effect)
  126660246 [MEKK1]/126664248 [MEKK1] -> 126666855 [MAP2K1]; 126660992 [MKK4_5] (phosphorylation)
  126660992 [MKK4_5] -> 126664569 [MPK3]/126688032 [MPK6] (phosphorylation)
  126666855 [MAP2K1] -> 126677288 [MPK4]/126686528 [MPK4] (phosphorylation)
  126666855 [MAP2K1] -> 126664569 [MPK3]/126688032 [MPK6] (indirect effect)

Genes:
  126683232: glycerol kinase [K00864; EC 2.7.1.30]
  126660935: probable cysteine protease RD19D [K01373; EC 3.4.22.41]
  126661976: cysteine protease RD19A-like [K01373; EC 3.4.22.41]
  126681215: probable cysteine protease RD19B [K01373; EC 3.4.22.41]
  126669122: calcium-binding protein CP1 [K02183]
  126686404: elongation factor Tu, mitochondrial [K02358]
  126666855: mitogen-activated protein kinase kinase 6 isoform X1 [K04368; EC 2.7.12.2]
  126655754: heat shock protein 90-6, mitochondrial [K09487]
  126679575: protein SGT1 homolog B-like [K12795]
  126653502: CDPK-related kinase 6 [K13412; EC 2.7.11.1]
  126654723: CDPK-related kinase 5 [K13412; EC 2.7.11.1]
  126655475: calcium-dependent protein kinase 29 [K13412; EC 2.7.11.1]
  126655974: LOW QUALITY PROTEIN: calcium-dependent protein kinase SK5-like [K13412; EC 2.7.11.1]
  126660475: calcium-dependent protein kinase 11 [K13412; EC 2.7.11.1]
  126660556: calcium-dependent protein kinase 1-like [K13412; EC 2.7.11.1]
  126661016: calcium-dependent protein kinase 13 [K13412; EC 2.7.11.1]
  126664723: calcium-dependent protein kinase 19-like [K13412; EC 2.7.11.1]
  126669059: calcium-dependent protein kinase 33 [K13412; EC 2.7.11.1]
  126671724: calcium-dependent protein kinase 10-like [K13412; EC 2.7.11.1]
  126673676: calcium-dependent protein kinase 8-like [K13412; EC 2.7.11.1]
  126673707: calcium and calcium\/calmodulin-dependent serine\/threonine-protein kinase-like [K13412; EC 2.7.11.1]
  126676816: CDPK-related kinase 1-like [K13412; EC 2.7.11.1]
  126677044: calcium-dependent protein kinase 26 [K13412; EC 2.7.11.1]
  126677158: calcium-dependent protein kinase 26-like [K13412; EC 2.7.11.1]
  126677451: calcium-dependent protein kinase 28-like [K13412; EC 2.7.11.1]
  126677585: calcium-dependent protein kinase 20-like [K13412; EC 2.7.11.1]
  126677620: calcium-dependent protein kinase 32-like [K13412; EC 2.7.11.1]
  126679408: calcium-dependent protein kinase 1-like isoform X1 [K13412; EC 2.7.11.1]
  126679450: calcium-dependent protein kinase 27-like [K13412; EC 2.7.11.1]
  126681262: CDPK-related kinase 5-like isoform X1 [K13412; EC 2.7.11.1]
  126686944: calcium-dependent protein kinase 17-like [K13412; EC 2.7.11.1]
  126687024: CDPK-related kinase 3 [K13412; EC 2.7.11.1]
  126687105: calcium-dependent protein kinase 24-like [K13412; EC 2.7.11.1]
  126660992: mitogen-activated protein kinase kinase 5-like [K13413; EC 2.7.12.2]
  126660246: mitogen-activated protein kinase kinase kinase 1-like [K13414; EC 2.7.11.25]
  126664248: mitogen-activated protein kinase kinase kinase 1-like isoform X1 [K13414; EC 2.7.11.25]
  126680983: BRASSINOSTEROID INSENSITIVE 1-associated receptor kinase 1-like [K13416; EC 2.7.10.1, 2.7.11.1]
  126680557: LRR receptor-like serine\/threonine-protein kinase FLS2 [K13420; EC 2.7.11.1]
  126665067: probable WRKY transcription factor 33 [K13424]
  126688003: WRKY transcription factor 22 [K13425]
  126676299: WRKY transcription factor 29 [K13426]
  126674583: NO-associated protein 1, chloroplastic\/mitochondrial [K13427]
  126655989: serine\/threonine-protein kinase PBS1 [K13430; EC 2.7.11.1]
  126680301: probable serine\/threonine-protein kinase PBL7 [K13430; EC 2.7.11.1]
  126675437: pathogenesis-related genes transcriptional activator PTI4 [K13432]
  126665838: pathogenesis-related genes transcriptional activator PTI5-like [K13433]
  126666776: pathogenesis-related genes transcriptional activator PTI6 [K13434]
  126654118: pto-interacting protein 1-like [K13436; EC 2.7.11.1]
  126664261: PTI1-like tyrosine-protein kinase 1 isoform X1 [K13436; EC 2.7.11.1]
  126687429: pto-interacting protein 1-like [K13436; EC 2.7.11.1]
  126674506: respiratory burst oxidase homolog protein D [K13447; EC 1.6.3.-, 1.11.1.-]
  126655020: calmodulin-like protein 3 [K13448]
  126656215: probable calcium-binding protein CML41 [K13448]
  126666594: probable calcium-binding protein CML27 [K13448]
  126671617: probable calcium-binding protein CML18 [K13448]
  126673108: putative calcium-binding protein CML19 [K13448]
  126680001: calcium-binding protein CML38-like [K13448]
  126686226: probable calcium-binding protein CML15 [K13448]
  126660208: basic form of pathogenesis-related protein 1-like [K13449]
  126660990: basic form of pathogenesis-related protein 1-like [K13449]
  126661222: pathogenesis-related protein 1-like [K13449]
  130014920: pathogenesis-related protein 1B-like [K13449]
  126656140: RPM1-interacting protein 4 [K13456]
  126675532: disease resistance protein [K13458]
  126688032: mitogen-activated protein kinase homolog MMK1 [K14512; EC 2.7.11.24]
  126655523: 3-ketoacyl-CoA synthase 19-like [K15397; EC 2.3.1.199]
  126657757: 3-ketoacyl-CoA synthase 4-like [K15397; EC 2.3.1.199]
  126659563: 3-ketoacyl-CoA synthase 19 [K15397; EC 2.3.1.199]
  126659807: 3-ketoacyl-CoA synthase 7-like [K15397; EC 2.3.1.199]
  126664207: LOW QUALITY PROTEIN: 3-ketoacyl-CoA synthase 11-like [K15397; EC 2.3.1.199]
  126665335: 3-ketoacyl-CoA synthase 4-like [K15397; EC 2.3.1.199]
  126665765: 3-ketoacyl-CoA synthase 12-like [K15397; EC 2.3.1.199]
  126667482: 3-ketoacyl-CoA synthase 10 [K15397; EC 2.3.1.199]
  126667891: 3-ketoacyl-CoA synthase 10-like [K15397; EC 2.3.1.199]
  126667897: probable 3-ketoacyl-CoA synthase 21 [K15397; EC 2.3.1.199]
  126669172: 3-ketoacyl-CoA synthase 20-like [K15397; EC 2.3.1.199]
  126670385: 3-ketoacyl-CoA synthase 11-like [K15397; EC 2.3.1.199]
  126671495: 3-ketoacyl-CoA synthase 7-like [K15397; EC 2.3.1.199]
  126673960: 3-ketoacyl-CoA synthase 6 [K15397; EC 2.3.1.199]
  126674067: 3-ketoacyl-CoA synthase 5-like [K15397; EC 2.3.1.199]
  126676683: 3-ketoacyl-CoA synthase 20-like [K15397; EC 2.3.1.199]
  126680850: 3-ketoacyl-CoA synthase 7-like [K15397; EC 2.3.1.199]
  126686682: 3-ketoacyl-CoA synthase 4 isoform X1 [K15397; EC 2.3.1.199]
  126688210: 3-ketoacyl-CoA synthase 1 [K15397; EC 2.3.1.199]
  126657729: WRKY transcription factor 1 [K18834]
  126674330: enhanced disease susceptibility 1 protein [K18875]
  126670487: enoyl-CoA delta isomerase 2, peroxisomal-like [K18880; EC 5.3.3.8]
  126664569: mitogen-activated protein kinase 3 [K20536; EC 2.7.11.24]
  126677288: mitogen-activated protein kinase homolog MMK2-like isoform X1 [K20600; EC 2.7.11.24]
  126686528: mitogen-activated protein kinase homolog MMK2 [K20600; EC 2.7.11.24]
  126667022: cyclic nucleotide gated channel 17 [K27629]
